L-arginine biosynthesis in Rothia kristinae

Class: Amino-acid biosynthesis. Proteins placed by automatic annotation (unreviewed entries).

Sub-pathway: N(2)-acetyl-L-ornithine from L-glutamate
Step 1 of 4: amino-acid N-acetyltransferase (EC 2.3.1.1); glutamate N-acetyltransferase (EC 2.3.1.35). Genes: argJ (AN277_0208980, A0A199NS37)
  L-glutamate + acetyl-CoA = N-acetyl-L-glutamate + CoA + H(+) [RHEA:24292]
  N(2)-acetyl-L-ornithine + L-glutamate = N-acetyl-L-glutamate + L-ornithine [RHEA:15349]
Step 3 of 4: N-acetyl-gamma-glutamyl-phosphate reductase (EC 1.2.1.38). Genes: argC (AN277_0208975, A0A147E6V1)
  N-acetyl-L-glutamate 5-semialdehyde + phosphate + NADP(+) = N-acetyl-L-glutamyl 5-phosphate + NADPH + H(+) [RHEA:21588]

Sub-pathway: carbamoyl phosphate from bicarbonate
Step 1 of 1: carbamoyl-phosphate synthase (glutamine-hydrolyzing) (EC 6.3.5.5). Genes: carA (AN277_0205715, A0A199NSB8)
  hydrogencarbonate + L-glutamine + 2 ATP + H2O = carbamoyl phosphate + L-glutamate + 2 ADP + phosphate + 2 H(+) [RHEA:18633]
  L-glutamine + H2O = L-glutamate + NH4(+) [RHEA:15889]
Step 1 of 1: carbamoyl-phosphate synthase (glutamine-hydrolyzing) (EC 6.3.5.5); carbamoyl-phosphate synthase (ammonia) (EC 6.3.4.16). Genes: carB (AN277_0205710, A0A199NTQ9)
  hydrogencarbonate + L-glutamine + 2 ATP + H2O = carbamoyl phosphate + L-glutamate + 2 ADP + phosphate + 2 H(+) [RHEA:18633]
  hydrogencarbonate + NH4(+) + 2 ATP = carbamoyl phosphate + 2 ADP + phosphate + 2 H(+) [RHEA:18029]

Sub-pathway: L-arginine from L-ornithine and carbamoyl phosphate
Step 2 of 3: argininosuccinate synthase (EC 6.3.4.5). Genes: argG (AN277_0209015, A0A199NR65)
  L-citrulline + L-aspartate + ATP = 2-(N(omega)-L-arginino)succinate + AMP + diphosphate + H(+) [RHEA:10932]
Step 3 of 3: argininosuccinate lyase (EC 4.3.2.1). Genes: argH (AN277_0209020, A0A199NS36)
  2-(N(omega)-L-arginino)succinate = fumarate + L-arginine [RHEA:24020]

Not placed at a step:
Other members. Genes: argR (AN277_0209000, A0A147E6T5)
